Organism: Durio zibethinus
Source: MapMan bin assignment (PLAZA 5.0)

Genes assigned to this bin (6):
Duzib205G0698 Duzib170G0222 Duzib068G0020 Duzib138G0738 Duzib213G0513 Duzib268G1876

MapMan bin: Protein homeostasis > ubiquitin-proteasome system > ubiquitin-fold protein conjugation > Cullin-based ubiquitylation complexes > CUL4-DDB1 E3 ubiquitin ligase complexes > substrate adaptor activities > COP1-SPA substrate adaptor subcomplex > regulator component SPA
Identifier: 19.2.2.8.3.4.4.2
Parent bin: Protein homeostasis > ubiquitin-proteasome system > ubiquitin-fold protein conjugation > Cullin-based ubiquitylation complexes > CUL4-DDB1 E3 ubiquitin ligase complexes > substrate adaptor activities > COP1-SPA substrate adaptor subcomplex
